One subsystem of Gut microbiome atlas model msp_0111, a genome-scale metabolic model of Faecalimonas umbilicata (metagenomic species pangenome msp_0111): 22 reactions.
The model file names no subsystems; reactions are grouped by the subsystem or pathway that their identifiers have in BiGG, VMH, KEGG or MetaCyc, so a group may be only a fragment of its pathway.

- UDP-glucose <-> UDP-galactose in the cytosol. UDPglucose 4-epimerase (EC 5.1.3.2), no gene assigned.
- UDP-galactose <-> UDP-D-galacto-1,4-furanose in the cytosol. UDP-D-galactopyranose furanomutase (EC 5.4.99.9), no gene assigned.
- UDP-glucose + D-Galactose 1-phosphate <-> UDP-galactose + Glucose-1-phosphate in the cytosol. UDPglucose:alpha-D-galactose-1-phosphate uridylyltransferase (EC 2.7.7.12), no gene assigned.
- H2O + Galactosylglycerol -> Glycerol + Galactose in the cytosol. Galactosylglycerol galactohydrolase (EC 3.2.1.22), no gene assigned.
- ATP + Galactose -> ADP + D-Galactose 1-phosphate in the cytosol. ATP:D-galactose 1-phosphotransferase (EC 2.7.1.6), no gene assigned.
- H2O + Galactinol -> Galactose + L-Inositol in the cytosol. 1-alpha-D-Galactosyl-myo-inositol galactohydrolase (EC 3.2.1.22), no gene assigned.
- H2O + Epimelibiose -> Galactose + D-Mannose in the cytosol. Epimelibiose galactohydrolase (EC 3.2.1.22), no gene assigned.
- H2O + Melibiitol -> Galactose + Sorbitol in the cytosol. Melibiitol galactohydrolase (EC 3.2.1.22), no gene assigned.
- D-Galactonate -> H2O + 2-Dehydro-3-deoxy-D-galactonate in the cytosol. D-Galactonate hydro-lyase (EC 4.2.1.6), no gene assigned.
- 6-Phospho-D-galactose <-> D-Tagatose 6-phosphate in the cytosol. D-Galactose 6-phosphate ketol-isomerase (EC 5.3.1.26), no gene assigned.
- ATP + D-Tagatose 6-phosphate -> ADP + D-Tagatose 1,6-biphosphate in the cytosol. ATP:D-tagatose-6-phosphate 1-phosphotransferase (EC 2.7.1.11, 2.7.1.144, 2.7.1.145, 2.7.1.56), no gene assigned.
- ITP + D-Tagatose 6-phosphate <-> IDP + D-Tagatose 1,6-biphosphate in the cytosol. ITP:D-Tagatose 6-phosphate 1-phosphotransferase (EC 2.7.1.11), no gene assigned.
- CTP + D-Tagatose 6-phosphate -> CDP + D-Tagatose 1,6-biphosphate in the cytosol. CTP:D-Tagatose 6-phosphate 1-phosphotransferase (EC 2.7.1.11), no gene assigned.
- UTP + D-Tagatose 6-phosphate -> UDP + D-Tagatose 1,6-biphosphate in the cytosol. UTP:D-Tagatose 6-phosphate 1-phosphotransferase (EC 2.7.1.11), no gene assigned.
- NAD + Galactitol 1-phosphate <-> NADH + H+ + D-Tagatose 6-phosphate in the cytosol. Galactitol-1-phosphate:NAD oxidoreductase (EC 1.1.1.251), no gene assigned.
- H2O + Stachyose -> Galactose + Melitose in the cytosol. a-galactosidase (stachyose) (EC 3.2.1.22), no gene assigned.
- H2O + Melitose -> Sucrose + Galactose in the cytosol. Raffinose galactohydrolase (EC 3.2.1.22), no gene assigned.
- H2O + Sucrose -> D-Glucose + D-Fructose in the cytosol. alpha-D-Glucoside glucohydrolase (EC 3.2.1.20, 3.2.1.26, 3.2.1.48), no gene assigned.
- H2O + Melitose -> D-Fructose + Melibiose in the cytosol. Raffinose fructohydrolase (EC 3.2.1.26), no gene assigned.
- H2O + Melibiose -> D-Glucose + Galactose in the cytosol. alpha-D-Glucoside glucohydrolase (EC 3.2.1.20, 3.2.1.22), no gene assigned.
- H2O + Stachyose -> D-Fructose + Manninotriose in the cytosol. Stachyose fructohydrolase (EC 3.2.1.26), no gene assigned.
- H2O + Manninotriose -> Galactose + Melibiose in the cytosol. rxn03838 (EC 3.2.1.22), no gene assigned.

Subsystem: Galactose metabolism